MapMan bin: Nucleotide metabolism > purines > ribonucleotide (RN) anabolism > glycinamide RN transformylase
Species: Salvia bowleyana
Database: MapMan bin assignment (PLAZA 5.0)
Identifier: 6.1.1.3
Parent bin: Nucleotide metabolism > purines > ribonucleotide (RN) anabolism

Genes assigned to this bin (1):
- SalBow8G2877
